A KEGG organism pathway
Organism: Imperialibacter sp. tig00000051 (Prokaryotes > Bacteria > Bacteroidota > Imperialibacter)
Genes are placed on KEGG's reference pathway by orthology. The organism may not use every step.
Only part of this genome's gene assignments is listed here.

[Reactions]
* Phenylpyruvate <=> L-Phenylalanine. L-Phenylalanine + 2-Oxoglutarate <=> Phenylpyruvate + L-Glutamate (R00694, EC 2.6.1.1). Catalysed by aspartate aminotransferase: ACMVP2_08195.
* L-Phenylalanine => 2-Phenylacetamide. L-Phenylalanine + Oxygen <=> 2-Phenylacetamide + CO2 (R00698, EC 1.11.1.21). Catalysed by catalase-peroxidase: katG (ACMVP2_05020).
* L-Phenylalanine => L-Tyrosine. Tetrahydrobiopterin + L-Phenylalanine + Oxygen <=> Dihydrobiopterin + L-Tyrosine + H2O (R01795, EC 1.14.16.1). Catalysed by phenylalanine-4-hydroxylase: phhA (ACMVP2_19300).

The pathway described above: Phenylalanine metabolism - Imperialibacter sp. tig00000051
KEGG pathway imp00360
Class: Metabolism > Amino acid metabolism
